Glutamate metabolism in Staphylococcus xylosus ERR2221122
Subsystem of AGORA2 Staphylococcus xylosus ERR2221122, a genome-scale metabolic model of Staphylococcus xylosus ERR2221122, version 2.01. It holds 8 reactions and 10 genes.

1. 1-pyrroline-5-carboxylate dehydrogenase, EC 1.5.1.12
   1-Pyrroline-5-carboxylate + 2 H2O + NAD+ => L-glutamate + H+ + NADH  (cytosol)
   Genes: ERR2221122.contigs.RAST.CDS.859

2. 4-aminobutyrate transaminase, EC 2.6.1.19
   4-Aminobutanoate + 2-Oxoglutarate <=> L-glutamate + Succinic semialdehyde  (cytosol)
   Genes: ERR2221122.contigs.RAST.CDS.1683

3. Glutamine Synthetase, EC 6.3.1.2
   ATP + L-glutamate + Ammonium => ADP + L-glutamine + H+ + phosphate  (cytosol)
   Genes: ERR2221122.contigs.RAST.CDS.2419

4. L-Glutamate:NADP+ oxidoreductase (transaminating), EC 1.4.1.13
   2 L-glutamate + NADP+ <=> 2-Oxoglutarate + L-glutamine + H+ + NADPH  (cytosol)
   Genes: (ERR2221122.contigs.RAST.CDS.285 or ERR2221122.contigs.RAST.CDS.308) and ERR2221122.contigs.RAST.CDS.284

5. D-alanine transaminase, EC 2.6.1.21
   2-Oxoglutarate + D-alanine <=> D-Glutamate + Pyruvate  (cytosol)
   Genes: ERR2221122.contigs.RAST.CDS.1969

6. glutamate racemase, EC 5.1.1.3
   D-Glutamate <=> L-glutamate  (cytosol)
   Genes: ERR2221122.contigs.RAST.CDS.2582

7. glutamate dehydrogenase (NAD), EC 1.4.1.4
   L-glutamate + H2O + NAD+ => 2-Oxoglutarate + H+ + NADH + Ammonium  (cytosol)
   Genes: ERR2221122.contigs.RAST.CDS.1919 or ERR2221122.contigs.RAST.CDS.1044

8. 1-pyrroline-5-carboxylate dehydrogenase, EC 1.5.1.12
   L-Glutamate 5-semialdehyde + H2O + NAD+ => L-glutamate + 2 H+ + NADH  (cytosol)
   Genes: ERR2221122.contigs.RAST.CDS.859